L-tryptophan biosynthesis in Yersinia pseudotuberculosis

Class: Amino-acid biosynthesis. Proteins placed by automatic annotation (unreviewed entries).

Sub-pathway: L-tryptophan from chorismate
Step 1 of 5: anthranilate synthase (EC 4.1.3.27). Genes: trpE (Q9RIB6)
  chorismate + L-glutamine = anthranilate + pyruvate + L-glutamate + H(+) [RHEA:21732]
